One subsystem of EMBL GEMs Marinospirillum celere DSM 18438, a genome-scale metabolic model of Marinospirillum celere DSM 18438: 22 reactions and 23 genes.
The model file names no subsystems; reactions are grouped by the subsystem or pathway that their identifiers have in BiGG, VMH, KEGG or MetaCyc, so a group may be only a fragment of its pathway.

1. 3-deoxy-D-arabino-heptulosonate 7-phosphate synthetase, EC 2.5.1.54
   D-Erythrose 4-phosphate + H2O + Phosphoenolpyruvate → 2-Dehydro-3-deoxy-D-arabino-heptonate 7-phosphate + Phosphate  (cytosol)
   Genes: WP_091960051.1 or WP_091960980.1

2. 3-dehydroquinate synthase, EC 4.2.3.4
   2-Dehydro-3-deoxy-D-arabino-heptonate 7-phosphate → 3-Dehydroquinate + Phosphate  (cytosol)
   Genes: WP_091964038.1

3. 3-dehydroquinate dehydratase, irreversible, EC 4.2.1.10
   3-Dehydroquinate → 3-Dehydroshikimate + H2O  (cytosol)
   Genes: WP_091958084.1

4. Shikimate dehydrogenase, EC 1.1.1.282
   3-Dehydroshikimate + H+ + NADPH ⇌ NADP+ + Shikimate  (cytosol)
   Genes: WP_091964509.1

5. Shikimate kinase, EC 2.7.1.71
   ATP + Shikimate → ADP + H+ + Shikimate 5-phosphate  (cytosol)
   Genes: WP_091964035.1

6. 3-phosphoshikimate 1-carboxyvinyltransferase, EC 2.5.1.19
   Phosphoenolpyruvate + Shikimate 5-phosphate ⇌ 5-O-(1-Carboxyvinyl)-3-phosphoshikimate + Phosphate  (cytosol)
   Genes: WP_091957547.1

7. Chorismate synthase, EC 4.2.3.5
   5-O-(1-Carboxyvinyl)-3-phosphoshikimate → Chorismate + Phosphate  (cytosol)
   Genes: WP_091965242.1

8. Anthranilate synthase, EC 4.1.3.27
   Chorismate + L-Glutamine → Anthranilate + L-Glutamate + H+ + Pyruvate  (cytosol)
   Genes: WP_091964967.1 or (WP_091960312.1 and WP_091961784.1)

9. Anthranilate phosphoribosyltransferase, EC 2.4.2.18
   Anthranilate + 5-Phospho-alpha-D-ribose 1-diphosphate → Diphosphate + N-(5-Phospho-D-ribosyl)anthranilate  (cytosol)
   Genes: WP_091961311.1

10. Phosphoribosylanthranilate isomerase (irreversible), EC 5.3.1.24
   N-(5-Phospho-D-ribosyl)anthranilate → 1-(2-Carboxyphenylamino)-1-deoxy-D-ribulose 5-phosphate  (cytosol)
   Genes: WP_091964678.1

11. Indole-3-glycerol-phosphate synthase, EC 4.1.1.48
   1-(2-Carboxyphenylamino)-1-deoxy-D-ribulose 5-phosphate + H+ → C'-(3-Indolyl)-glycerol 3-phosphate + CO2 + H2O  (cytosol)
   Genes: WP_091960309.1

12. Tryptophan synthase (indoleglycerol phosphate), EC 4.2.1.20
   C'-(3-Indolyl)-glycerol 3-phosphate + L-Serine → Glyceraldehyde 3-phosphate + H2O + L-Tryptophan  (cytosol)
   Genes: WP_091964674.1 and WP_091964676.1

13. Tryptophan synthase (indoleglycerol phosphate), EC 4.2.1.20
   C'-(3-Indolyl)-glycerol 3-phosphate → Glyceraldehyde 3-phosphate + Indole  (cytosol)
   Genes: WP_091964674.1

14. Tryptophan synthase (indole), EC 4.2.1.20
   Indole + L-Serine → H2O + L-Tryptophan  (cytosol)
   Genes: WP_091960146.1 or WP_091964676.1

15. Phenylalanine transaminase, EC 2.6.1.9
   2-Oxoglutarate + L-Phenylalanine ⇌ L-Glutamate + Phenylpyruvate  (cytosol)
   Genes: WP_091957545.1 or WP_091958327.1 or WP_091958638.1 or WP_091962479.1 or WP_091962760.1

16. Tyrosine transaminase, EC 2.6.1.1, 2.6.1.5, 2.6.1.57
   2-Oxoglutarate + L-Tyrosine ⇌ 3-(4-Hydroxyphenyl)pyruvate + L-Glutamate  (cytosol)
   Genes: WP_091957545.1 or WP_091958327.1 or WP_091962479.1 or WP_091962760.1

17. Indolepyruvate ferredoxin oxidoreductase (phenylpyvurate)
   CoA + Phenylpyruvate + Ferredoxin (oxidized form 4:2) ⇌ CO2 + H+ + Phenylacetyl-CoA + Ferredoxin (reduced form 4:2)  (cytosol)

18. Chorismate mutase, EC 5.4.99.5
   Chorismate → Prephenate  (cytosol)
   Genes: WP_091957543.1

19. Prephenate dehydrogenase, EC 1.3.1.12
   NAD+ + Prephenate → 3-(4-Hydroxyphenyl)pyruvate + CO2 + NADH  (cytosol)
   Genes: WP_091957547.1

20. Prephenate dehydratase, EC 4.2.1.91
   H+ + Prephenate → CO2 + H2O + Phenylpyruvate  (cytosol)
   Genes: WP_091957543.1

21. Indole 3 pyruvate decarboxylase, EC 4.1.1.74
   H+ + Indolepyruvate ⇌ CO2 + Indole 3 acetaldehyde  (cytosol)

22. Phospho-L-tyrosine phosphatase (periplasmic)
   H2O + Phosphotyrosine → Phosphate + L-Tyrosine  (periplasm)

Subsystem: Tyrosine, Tryptophan, and Phenylalanine Metabolism